kaempferol glycoside biosynthesis (Arabidopsis)

Organism: Zea mays Oh43
Source: MaizeGDB_E2P2_Oh43 E2P2 pathway table (computationally predicted pathway/genome database)

Reaction steps:
1. UDP-α-D-glucose + kaempferol => kaempferol-3-glucoside + UDP + H+ (EC 2.4.1.91; RXN1F-461)
   enzyme: flavonol 3-O-glucosyltransferase, encoded by Zm00039ab058230, Zm00039ab058250, Zm00039ab058270, Zm00039ab068730, Zm00039ab071390, Zm00039ab077170, Zm00039ab098570, Zm00039ab099240, Zm00039ab099250, Zm00039ab203330, Zm00039ab251190, Zm00039ab253510, Zm00039ab393850, Zm00039ab393860, Zm00039ab393870, Zm00039ab441850, Zm00039ab442210
2. UDP-α-D-glucose + kaempferol-3-glucoside => H+ + kaempferol 3-O-β-D-glucosyl-(1->2)-glucoside + UDP (EC 2.4.1.239; RXN-8289)
   no enzyme is linked to this step in the database
3. kaempferol 3-O-β-D-glucosyl-(1->2)-glucoside + UDP-β-L-rhamnose => kaempferol 3-O-rhamnosyl(1->2)glucoside-7-O-rhamnoside + UDP (EC 2.4.1; RXN-14009)
   no enzyme is linked to this step in the database
4. kaempferol-3-glucoside + UDP-α-D-glucose => kaempferol-3-gentiobioside + UDP (EC 2.4.1; RXN-13830)
   no enzyme is linked to this step in the database
   follows step 1
5. kaempferol-3-gentiobioside + UDP-β-L-rhamnose => H+ + kaempferol-3-O-gentiobioside-7-O-rhamnoside + UDP (EC 2.4.1; RXN-14008)
   no enzyme is linked to this step in the database
6. UDP-α-D-glucose + kaempferol-3-glucoside => kaempferol 3,7-O-diglucoside + UDP (EC 2.4.1; RXN-8270)
   no enzyme is linked to this step in the database
   follows step 1
7. kaempferol + UDP-β-L-rhamnose => H+ + kaempferol-3-rhamnoside + UDP (EC 2.4.1; RXN1F-474)
   no enzyme is linked to this step in the database
8. UDP-α-D-glucose + kaempferol-3-rhamnoside => kaempferol 3-O-rhamnoside-7-O-glucoside + UDP (EC 2.4.1; RXN-8266)
   no enzyme is linked to this step in the database
9. kaempferol-3-rhamnoside + UDP-β-L-rhamnose => kaempferol-3-rhamnoside-7-rhamnoside + UDP (EC 2.4.1; RXN1F-475)
   no enzyme is linked to this step in the database
   follows step 7
10. kaempferol-3-glucoside + UDP-β-L-rhamnose => kaempferol-3-glucoside-7-rhamnoside + UDP (EC 2.4.1; RXN1F-443)
   no enzyme is linked to this step in the database
   follows step 1
11. UDP-α-D-glucose + kaempferol => H+ + kaempferol 7-O-glucoside + UDP (EC 2.4.1.237; RXN-8263)
   no enzyme is linked to this step in the database

Genes (17): Zm00039ab058230, Zm00039ab058250, Zm00039ab058270, Zm00039ab068730, Zm00039ab071390, Zm00039ab077170, Zm00039ab098570, Zm00039ab099240, Zm00039ab099250, Zm00039ab203330, Zm00039ab251190, Zm00039ab253510, Zm00039ab393850, Zm00039ab393860, Zm00039ab393870, Zm00039ab441850, Zm00039ab442210

Identifier: PWY-5320
Pathway class: Flavonol Biosynthesis
Linked pathways: kaempferol -> flavonol biosynthesis
Evidence in the reference record: experimental
References: PMID 17314094, 12900416, 14697269, 16794327, 15352060, 10973093, 11469580, 16214386, 11960739, 16395586, 9112784, 8528278, 16939316, 10514319, 16097445, 16176136

Summary (from the reference record of this pathway):
General background: Flavonole such as kaempferol (this pathway) and quercetin and their glucosidic derivatives (compare quercetin glycoside biosynthesis (Arabidopsis)) are the major flavonoids found in Arabidopsis thaliana [PMID 10514319] [PMID 16939316]. Metabolic mutants of Arabidopsis were found to express a different profile of flavonols emphasizing the value of metabolic profiling for the exploration of the underlying pathways. The third main flavonol, myricetin bearing three hydroxyl groups on the flavonoid B-ring has not been discovered in Arabidopsis indicating that the corresponding biosynthetic branch does not operate in this plant [PMID 8528278]. The occurrence of the two main flavonols kaempferol and quercetin is predominant in different tissues. Quercetin appears to be the main flavonoid in seeds and kaempferol is more prominent in flowers of Arabidopsis [PMID 9112784] [PMID 8528278]. Beside the glycosylated monomeric flavonols, dimers and oligomers of flavonols have been identified in Arabidopsis which again accumulate in a spatially and temporally controlled manner that is dependent of seed development and maturation of seeds [PMID 16395586]. The biological function of flavonoids including flavonols such as UV-protection, defense and resistance against biological and non-biological agents and interacting with plant hormones [PMID 11960739] has been investigated in depth. However, flavonols also have a significant impact on human health as that they are an important component of the daily diet. Flavonols are involved in the prevention of cancer and cardiovascular diseases that have attracted researchers to reveal the causal molecular principles (e.g. [PMID 16176136] [PMID 16097445]. About the pathway: Glycosylation is one of the most widespread modifications of plant secondary metabolites that can alter properties and functions of the modified compound [PMID 16214386]. The variety of glycosyltransferases and their substrate specificity is impressive and has been reviewed in several papers [PMID 11469580] [PMID 10973093]. 120 putative UDP-glucose: glycosyltransferases alone have been predicted from the genome of Arabidopsis but for only a few their molecular function has been verified experimentally[PMID 16214386]. The glycosyltransferases acting in Arabidopsis thaliana have been demonstrated to preferentially transport sugars to the 3-OH and 7-OH position of the C and the A-ring of the flavonol, respectively. The regioselectivity of 91 recombinant glycosyltransferase enzymes in Arabidopsis has been investigated displaying the in vitro range of monoglucosylated (3-O-, 7-O-, 3'-O-, 4'-O-monoglucosides) and diglucosylated (3,7-di-O-glucoside, 7,3'-di-O-glucoside) flavonols [PMID 15352060]. The enzymes catalyzing the 3-O and 7-O-glucosylation have been purified from Arabidopsis [PMID 16794327] [PMID 14697269]. Quercetin and kaempferol-3-rhamnoside [PMID 12900416] as well as their 7-O-rhamnosylated derivatives [PMID 17314094] are the most abundant flavonols reported and the corresponding enzymes have been purified and characterized via functional genomic approaches just recently. The kaempferol biosynthesis as displayed reflects the currently known enzymatic steps and the results of metabolic profiling [PMID 16939316] [PMID 16395586] but some of the enzymes catalyzing the formation of the gentiobioside or the prevalent kaempferol 3-O-rhamnoside-7-O-rhamnoside remain to be characterized.
